Organism: Motilibacter peucedani. Proteins placed by automatic annotation (unreviewed entries).

Sub-pathway: phenylpyruvate from prephenate
Step 1 of 1: prephenate dehydratase (EC 4.2.1.51). Genes: CLV35_0715 (A0A420XUG0)
  prephenate + H(+) = 3-phenylpyruvate + CO2 + H2O [RHEA:21648]

Pathway: L-phenylalanine biosynthesis (amino-acid biosynthesis) in Motilibacter peucedani.
